# ATP-dependent chromatin remodeling - Papaver somniferum (opium poppy)
KEGG pathway psom03082
Organism: Papaver somniferum (opium poppy) (Eukaryotes > Plants > Eudicots > Poppy family)
Derived from the reference map by orthology, which does not show that the pathway is active here.
Class: Genetic Information Processing > Chromosome

[Genes]
113319379: ISWI chromatin-remodeling complex ATPase CHR11-like [K11654; EC 5.6.2.-]
113350205: ISWI chromatin-remodeling complex ATPase CHR11-like [K11654; EC 5.6.2.-]
113321970: DNA polymerase epsilon subunit 3-like [K02326; EC 2.7.7.7]
113310374: DNA polymerase epsilon subunit 3-like [K02326; EC 2.7.7.7]
113330671: WD-40 repeat-containing protein MSI3-like [K10752]
113290173: WD-40 repeat-containing protein MSI1 [K10752]
113278993: histone-binding protein MSI1-like [K10752]
113357194: WD-40 repeat-containing protein MSI3-like [K10752]
113347859: WD-40 repeat-containing protein MSI4-like [K10752]
113349522: WD-40 repeat-containing protein MSI4-like [K10752]
113310386: CHD3-type chromatin-remodeling factor PICKLE-like [K11643; EC 5.6.2.-]
113323213: CHD3-type chromatin-remodeling factor PICKLE-like [K11643; EC 5.6.2.-]
113321853: histone deacetylase 9 [K06067; EC 3.5.1.98]
113282363: histone deacetylase 6-like [K06067; EC 3.5.1.98]
113334034: histone deacetylase 6-like [K06067; EC 3.5.1.98]
113314350: histone deacetylase 9-like [K06067; EC 3.5.1.98]
113283549: histone deacetylase 19-like [K06067; EC 3.5.1.98]
113319145: histone deacetylase 6-like [K06067; EC 3.5.1.98]
113276164: histone deacetylase 6-like [K06067; EC 3.5.1.98]
113339373: histone deacetylase 6-like [K06067; EC 3.5.1.98]
113356731: histone deacetylase 19-like [K06067; EC 3.5.1.98]
113304296: ATP-dependent helicase BRM-like [K11647; EC 5.6.2.-]
113333284: chromatin structure-remodeling complex protein BSH-like isoform X1 [K11648]
113353014: chromatin structure-remodeling complex protein BSH-like isoform X1 [K11648]
113289248: SWI/SNF complex subunit SWI3D-like isoform X1 [K11649]
113346422: SWI/SNF complex subunit SWI3C-like [K11649]
113289672: SWI/SNF complex subunit SWI3B-like [K11649]
113294218: SWI/SNF complex subunit SWI3D-like [K11649]
113280995: SWI/SNF complex subunit SWI3A-like isoform X1 [K11649]
113271706: SWI/SNF complex subunit SWI3A-like isoform X1 [K11649]
113299273: SWI/SNF complex subunit SWI3B-like [K11649]
113356421: SWI/SNF complex subunit SWI3C-like [K11649]
113333095: SWI/SNF complex component SNF12 homolog [K11650]
113346823: SWI/SNF complex component SNF12 homolog [K11650]
113282940: actin-related protein 4-like [K11340]
113296708: actin-related protein 4-like [K11340]
113287958: bromodomain-containing protein 9-like [K22184]
113321549: uncharacterized protein LOC113321549 [K22184]
113316860: uncharacterized protein LOC113316860 isoform X1 [K22184]
113314044: bromodomain-containing protein DDB_G0270170-like [K22184]
113333152: bromodomain-containing protein 9-like [K22184]
113289605: uncharacterized protein LOC113289605 isoform X1 [K22184]
113298670: uncharacterized protein LOC113298670 [K22184]
113305191: uncharacterized protein LOC113305191 [K22184]
113346817: bromodomain-containing protein 9-like [K22184]
113348551: uncharacterized protein LOC113348551 isoform X1 [K22184]
113322148: chromatin-remodeling ATPase INO80-like isoform X1 [K11665; EC 5.6.2.-]
113310300: chromatin-remodeling ATPase INO80-like isoform X1 [K11665; EC 5.6.2.-]
113361512: chromatin-remodeling complex subunit ies6-like [K11667]
113352933: chromatin-remodeling complex subunit ies6-like [K11667]
113316413: uncharacterized protein LOC113316413 [K11671]
113320777: uncharacterized protein LOC113320777 [K11671]
113297472: ubiquitin carboxyl-terminal hydrolase 2-like [K05610; EC 3.4.19.12]
113301896: ubiquitin carboxyl-terminal hydrolase 2-like [K05610; EC 3.4.19.12]
113271786: ruvB-like helicase 2 isoform X1 [K04499; EC 5.6.2.4]
113271788: uncharacterized protein LOC113271788 [K04499; EC 5.6.2.4]
113307841: ruvB-like helicase 1 [K04499; EC 5.6.2.4]
113334178: uncharacterized protein LOC113334178 [K04499; EC 5.6.2.4]
113314361: ruvB-like protein 1 [K04499; EC 5.6.2.4]
113280867: ruvB-like helicase 1 isoform X1 [K04499; EC 5.6.2.4]
113313116: ruvB-like helicase 1 [K04499; EC 5.6.2.4]
113323713: ruvB-like protein 1 [K04499; EC 5.6.2.4]
113283522: ruvB-like 2 [K11338; EC 5.6.2.3]
113356706: ruvB-like 2 [K11338; EC 5.6.2.3]
113310928: actin-related protein 5-like [K11672]
113344730: actin-related protein 5-like [K11672]
113283100: actin-related protein 9-like isoform X1 [K11673]
113296857: actin-related protein 9-like [K11673]
113346444: protein PHOTOPERIOD-INDEPENDENT EARLY FLOWERING 1-like isoform X1 [K11661; EC 5.6.2.-]
113356475: protein PHOTOPERIOD-INDEPENDENT EARLY FLOWERING 1-like isoform X1 [K11661; EC 5.6.2.-]
113333010: SWR1-complex protein 4-like [K11324]
113346958: SWR1-complex protein 4-like [K11324]
113349760: transcription initiation factor TFIID subunit 14b-like isoform X1 [K11341]
113357644: transcription initiation factor TFIID subunit 14b-like [K11341]
113320270: SWR1 complex subunit 2-like [K11664]
113308298: SWR1 complex subunit 2-like [K11664]
113317154: histone H2A variant 1 [K11251]
113331901: histone H2A.1-like [K11251]
113290238: histone H2A.1-like [K11251]
113290240: histone H2A.1-like [K11251]
113290243: histone H2A.1-like [K11251]
113297071: protein H2A.5-like [K11251]
113321031: histone H2A-like [K11251]
113307713: histone H2A, sperm-like [K11251]
113336707: histone H2AX [K11251]
113336708: histone H2AX-like [K11251]
113281383: histone H2A.1-like [K11251]
113304201: probable histone H2A.1 [K11251]
113309934: histone H2A [K11251]
113317694: protein H2A.7 [K11251]
113313688: histone H2A.1-like [K11251]
113343537: histone H2A-like [K11251]
113343588: histone H2A [K11251]
113338798: histone H2A, sperm-like [K11251]
113338800: histone H2A.1-like [K11251]
113338982: histone H2A-beta, sperm-like [K11251]
113339008: histone H2A-beta, sperm-like [K11251]
113274010: histone H2A.1-like [K11251]
113279077: probable histone H2A.1 [K11251]
113287822: probable histone H2A.1 [K11251]
113280559: histone H2A.1-like [K11251]
113294202: histone H2A.1-like [K11251]
113342463: histone H2A variant 1-like [K11251]
113302272: protein H2A.5-like [K11251]
113303635: histone H2A.1-like [K11251]
113314051: histone H2A.1-like [K11251]
113290165: histone H2A.1-like [K11251]
113309792: histone H2A.1-like [K11251]
113309793: histone H2A, sperm-like [K11251]
113320562: histone H2A.1-like [K11251]
113326173: protein H2A.5-like [K11251]
113345151: probable histone H2A.1 [K11251]
113310895: histone H2A-like [K11251]
113338841: histone H2A-beta, sperm-like [K11251]
113338857: histone H2A.1-like [K11251]
113338720: histone H2A.1-like [K11251]
113345139: histone H2A.1-like [K11251]
113345507: probable histone H2A.1 [K11251]
113278533: histone H2A.1-like [K11251]
113278552: histone H2A.1-like [K11251]
113278561: histone H2A.1-like [K11251]
113278572: histone H2A.1-like [K11251]
113299708: histone H2A.1-like [K11251]
113347314: histone H2A.1-like [K11251]
113350015: histone H2A variant 1 [K11251]
113347196: histone H2A variant 1-like [K11251]
113348606: protein H2A.7 [K11251]
113355360: probable histone H2A.1 [K11251]
113355361: probable histone H2A.1 [K11251]
113355362: histone H2A.1-like [K11251]
113355363: histone H2A.1-like [K11251]
113350851: histone H2A.1-like [K11251]
113361602: histone H2AX-like [K11251]
113362802: histone H2A.1-like [K11251]
113357277: histone H2AX-like [K11251]
113356375: histone H2A.1-like [K11251]
113306766: actin-related protein 6-like isoform X1 [K11662]
113356144: actin-related protein 6-like [K11662]
113329230: SWR1 complex subunit 6-like [K11663]
113340638: SWR1 complex subunit 6-like isoform X1 [K11663]
113288859: transcription-associated protein 1-like [K08874]
113290207: transcription-associated protein 1-like [K08874]
113346723: protein MRG1-like isoform X1 [K11339]
113356920: protein MRG1-like isoform X1 [K11339]
113297058: uncharacterized protein LOC113297058 [K11322]
113302283: uncharacterized protein LOC113302283 [K11322]
113334397: chromatin modification-related protein eaf6-like isoform X1 [K11344]
113358182: chromatin modification-related protein eaf6-like [K11344]
